# Prss1
Organism: Mus musculus (translated from human by orthology)
Modification: cleavage

Substrates and sites (the sources may list a subunit or partner of the modifying enzyme):
- F2rl1: Lys36 [SIGNOR; PMID 10978167]; Arg38 [SIGNOR; PMID 10978167]